MapMan bin: RNA processing > messenger ribonucleoparticle (mRNP) export > TREX/THO mRNP trafficking complex > mRNA export adaptor activities > mRNA-binding adaptor (ALY/Tho4)
Species: Pisum sativum
Database: MapMan bin assignment (PLAZA 5.0)
Identifier: 16.10.1.2.1
Parent bin: RNA processing > messenger ribonucleoparticle (mRNP) export > TREX/THO mRNP trafficking complex > mRNA export adaptor activities

Genes assigned to this bin (3):
- Psat3g180880
- Psat5g121800
- Psat7g218080
